# Carbohydrate metabolism > starch metabolism > degradation > hydrolysis and phosphorolysis

Organism: Solanum tuberosum
Source: MapMan bin assignment (Mercator4 v7, UniTato)

Carbohydrate metabolism > starch metabolism > degradation > hydrolysis and phosphorolysis > amylase activities (10):
Soltu.DM.01G022570, Soltu.DM.02G009320, Soltu.DM.03G013410, Soltu.DM.04G033700, Soltu.DM.04G037250, Soltu.DM.05G006330, Soltu.DM.07G018100, Soltu.DM.08G001120, Soltu.DM.08G023420, Soltu.DM.09G027770

Carbohydrate metabolism > starch metabolism > degradation > hydrolysis and phosphorolysis > starch-debranching activities (2):
Soltu.DM.11G004600 Soltu.DM.06G000410

Carbohydrate metabolism > starch metabolism > degradation > hydrolysis and phosphorolysis > plastidial glucanotransferase *(DPE1) (1):
Soltu.DM.04G022990

3 > 2 > 3 > 3 > 4 (1):
- Soltu.DM.05G000570

Identifier: 3.2.3.3
Parent bin: Carbohydrate metabolism > starch metabolism > degradation
Child terms with annotated genes: Carbohydrate metabolism > starch metabolism > degradation > hydrolysis and phosphorolysis > amylase activities (10); Carbohydrate metabolism > starch metabolism > degradation > hydrolysis and phosphorolysis > starch-debranching activities (2); Carbohydrate metabolism > starch metabolism > degradation > hydrolysis and phosphorolysis > plastidial glucanotransferase *(DPE1) (1); 3 > 2 > 3 > 3 > 4 (1)
